One subsystem of EMBL GEMs Streptomyces catenulae NRRL B 2342, a genome-scale metabolic model of Streptomyces catenulae NRRL B 2342: 7 reactions and 10 genes.
The model file names no subsystems; reactions are grouped by the subsystem or pathway that their identifiers have in BiGG, VMH, KEGG or MetaCyc, so a group may be only a fragment of its pathway.

1. Alanine racemase, EC 5.1.1.1
   L-Alanine <-> D-Alanine  (cytosol)
   Genes: WP_030287434.1

2. L-alanine transaminase, EC 2.6.1.2
   2-Oxoglutarate + L-Alanine <-> L-Glutamate + Pyruvate  (cytosol)
   Genes: WP_030279646.1 or WP_030287195.1 or WP_037680286.1

3. Aspartate transaminase, EC 2.6.1.1
   2-Oxoglutarate + L-Aspartate <-> L-Glutamate + Oxaloacetate  (cytosol)
   Genes: WP_030279646.1 or WP_030283480.1 or WP_030287195.1 or WP_030288658.1 or WP_037680286.1

4. E L-alanine-alpha-keto acid aminotransferase, EC 2.6.1.12
   L-Alanine + Oxaloacetate <-> L-Aspartate + Pyruvate  (cytosol)
   Genes: WP_030285617.1

5. Asparagine synthase (glutamine-hydrolysing), EC 6.3.5.4
   L-Aspartate + ATP + L-Glutamine + H2O -> AMP + L-Asparagine + L-Glutamate + H+ + Diphosphate  (cytosol)
   Genes: WP_030285062.1

6. L-aspartate oxidase, EC 1.4.3.2
   L-Aspartate + H2O + O2 -> Hydrogen peroxide + Ammonium + Oxaloacetate  (cytosol)
   Genes: WP_051740002.1

7. L-aspartase, EC 4.3.1.1
   L-Aspartate -> Fumarate + Ammonium  (cytosol)
   Genes: WP_051739709.1

Subsystem: Alanine and Aspartate Metabolism